MapMan bin: Cellular respiration > oxidative phosphorylation > cytochrome c reductase complex > Rieske iron-sulphur component UCR1
Species: Solanum tuberosum
Database: MapMan bin assignment (PLAZA 5.0)
Identifier: 2.4.3.4
Parent bin: Cellular respiration > oxidative phosphorylation > cytochrome c reductase complex

Genes assigned to this bin (1):
- LOC102591978 (cytochrome b-c1 complex subunit Rieske, mitochondrial-like)
